Organism: Peribacillus simplex. Proteins placed by automatic annotation (unreviewed entries).

Sub-pathway: L-ornithine and urea from L-arginine
Step 1 of 1: arginase (EC 3.5.3.1). Genes: AS888_08960 (A0A109MU17), AS888_18200 (A0A109MZ17)
  L-arginine + H2O = urea + L-ornithine [RHEA:20569]

Pathway: urea cycle (nitrogen metabolism) in Peribacillus simplex.
